Pathway: Exopolysaccharide biosynthesis - Acidithiobacillus ferridurans
KEGG pathway afj00543
Organism: Acidithiobacillus ferridurans (Prokaryotes > Bacteria > other Pseudomonadota > Acidithiobacillus)
Genes are placed on KEGG's reference pathway by orthology. The organism may not use every step.
Class: Metabolism > Glycan biosynthesis and metabolism

Genes
AFERRID_19110: Serine acetyltransferase [K00640; EC 2.3.1.30]
AFERRID_23250: Serine acetyltransferase [K00640; EC 2.3.1.30]
